# Amino acid metabolism > biosynthesis > pyruvate family > pyruvate-derived amino acids > leucine > 3-isopropylmalate dehydrogenase

Organism: Lotus japonicus
Source: MapMan bin assignment (PLAZA 5.0)

Genes assigned to this bin (1):
- Lj3g0004208

Identifier: 4.1.3.2.5.3
Parent bin: Amino acid metabolism > biosynthesis > pyruvate family > pyruvate-derived amino acids > leucine
